Organism: Gordonia spumicola. Proteins placed by automatic annotation (unreviewed entries).

Sub-pathway: 5-phospho-alpha-D-ribose 1-diphosphate from D-ribose 5-phosphate (route I)
Step 1 of 1: ribose-phosphate diphosphokinase (EC 2.7.6.1). Genes: prs (nbrc107696_13540, A0A7I9V6B8)
  D-ribose 5-phosphate + ATP = 5-phospho-alpha-D-ribose 1-diphosphate + AMP + H(+) [RHEA:15609]

Pathway: 5-phospho-alpha-D-ribose 1-diphosphate biosynthesis (metabolic intermediate biosynthesis) in Gordonia spumicola.
